Xylene degradation - Brucella vulpis
KEGG pathway bvl00622
Organism: Brucella vulpis (Prokaryotes > Bacteria > Alphaproteobacteria > Brucella)
Projected from a reference pathway through KEGG orthologs, so not all of it need apply to this organism.
Class: Metabolism > Xenobiotics biodegradation and metabolism

## Reactions
  4-Methylcatechol => 2-Hydroxy-5-methyl-cis,cis-muconic semialdehyde. 4-Methylcatechol + Oxygen <=> 2-Hydroxy-5-methyl-cis,cis-muconic semialdehyde (R05295, EC 1.13.11.2). Catalysed by catechol 2,3-dioxygenase: BF3285c1_1630.
  2,3-Dihydroxytoluene => 2-Hydroxy-6-keto-2,4-heptadienoate. 2,3-Dihydroxytoluene + Oxygen <=> 2-Hydroxy-6-keto-2,4-heptadienoate (R04089, EC 1.13.11.2). Catalysed by catechol 2,3-dioxygenase: BF3285c1_1630.
